CTP biosynthesis via salvage pathway in Callorhinus ursinus

Class: Pyrimidine metabolism. Proteins placed by automatic annotation (unreviewed entries).

Sub-pathway: CTP from cytidine
Step 1 of 3: uridine/cytidine kinase (EC 2.7.1.48). Genes: UCKL1 (A0A3Q7NGI7), UCK1 (A0A3Q7QE49)
  uridine + ATP = UMP + ADP + H(+) [RHEA:16825]
  cytidine + ATP = CMP + ADP + H(+) [RHEA:24674]
Step 1 of 3: uridine/cytidine kinase (EC 2.7.1.48). Genes: UCKL1 (A0A3Q7NGJ2), UCK1 (A0A3Q7QEB8), UCK2 (A0A3Q7S325)
  cytidine + ATP = CMP + ADP + H(+) [RHEA:24674]
  uridine + ATP = UMP + ADP + H(+) [RHEA:16825]
